Clusters of the STRING functional association network
Organism: Nicotiana tabacum
Each line gives the genes, then the name.

LOC107766449, LOC107774757, LOC107781116, LOC107803602, LOC107827288, LOC107830733 -> Mixed, incl. Protein HHL1-like, and Protein of unknown function DUF5351
LOC107761153, LOC107763661, LOC107778137, LOC107787669, LOC107815176, LOC107820575 -> Photosystem II assembly, and SANT domain
LOC107770124, LOC107778116, LOC107780686, LOC107780725, LOC107782038, LOC107790570, LOC107791191, LOC107793804, LOC107794211, LOC107796408, LOC107796438, LOC107798621, LOC107804369, LOC107805035, LOC107809758, LOC107813457, LOC107819369, LOC107824589, LOC107830251, PETH -> Mixed, incl. PGR5-like protein 1, and Protein PROTON GRADIENT REGULATION 5
LOC107778116, LOC107780686, LOC107780725, LOC107782038, LOC107791191, LOC107796408, LOC107796438, LOC107804369, LOC107809758, LOC107819369 -> Mixed, incl. PGR5-like protein 1, and Beta-carotene isomerase D27-like
LOC107780725, LOC107796408, LOC107796438, LOC107804369, LOC107809758 -> Mixed, incl. PGR5-like protein 1, and Beta-carotene isomerase D27-like
LOC107778116, LOC107780686, LOC107782038, LOC107791191, LOC107819369 -> PGR5-like protein 1, and Protein PROTON GRADIENT REGULATION 5
LOC107770124, LOC107790570, LOC107793804, LOC107805035, LOC107830251, PETH -> Mixed, incl. Rhodanese-like domain-containing protein STR4-like, and Protein TIC 62-like
LOC107761211, LOC107763201, LOC107765364, LOC107768913, LOC107770331, LOC107771646, LOC107773719, LOC107775763, LOC107781816, LOC107794524, LOC107795610, LOC107798756, LOC107805016, LOC107813418, LOC107814624, LOC107825700, LOC107827959, LOC107832716 -> Tropinone reductase, and 5-AMP-activated protein kinase beta subunit, interation domain
LOC107761211, LOC107763201, LOC107768913, LOC107770331, LOC107771646, LOC107773719, LOC107775763, LOC107781816, LOC107794524, LOC107798756, LOC107805016, LOC107813418 -> Tropinone reductase, and 5-AMP-activated protein kinase beta subunit, interation domain
LOC107763201, LOC107768913, LOC107771646, LOC107775763, LOC107798756, LOC107805016 -> Tropinone reductase, and Nicotine metabolic process
LOC107759800, LOC107760466, LOC107763892, LOC107764547, LOC107764923, LOC107766127, LOC107771918, LOC107774050, LOC107773944, LOC107774965, LOC107775201, LOC107775678, LOC107776116, LOC107776992, LOC107777003, LOC107778233, LOC107778526, LOC107779872, LOC107780335, LOC107782880, LOC107783083, LOC107784627, LOC107785797, LOC107785958, LOC107786854, LOC107787488, LOC107789024, LOC107789455, LOC107791726, LOC107795186, LOC107799384, LOC107799872, LOC107800602, LOC107801477, LOC107803552, LOC107804941, LOC107809634, LOC107810328, LOC107815185, LOC107815100, LOC107818854, LOC107820210, LOC107820935, LOC107821286, LOC107822773, LOC107823666, LOC107824053, LOC107824360, LOC107825504, LOC107825842, LOC107828222 -> Mixed, incl. Protein targeting to chloroplast, and Tic22-like
LOC107763892, LOC107764923, LOC107766127, LOC107774050, LOC107776992, LOC107782880, LOC107783083, LOC107784627, LOC107785958, LOC107787488, LOC107789024, LOC107789455, LOC107791726, LOC107795186, LOC107799384, LOC107799872, LOC107800602, LOC107801477, LOC107803552, LOC107809634, LOC107815100, LOC107818854, LOC107821286, LOC107822773, LOC107824053, LOC107824360 -> Protein import into chloroplast stroma, and Viral envelope protein
LOC107763892, LOC107766127, LOC107774050, LOC107776992, LOC107783083, LOC107784627, LOC107785958, LOC107787488, LOC107789455, LOC107791726, LOC107799384, LOC107799872, LOC107800602, LOC107801477, LOC107803552, LOC107809634, LOC107815100, LOC107818854, LOC107822773, LOC107824053, LOC107824360 -> Protein import into chloroplast stroma, and Plastid intermembrane space
LOC107763892, LOC107766127, LOC107774050, LOC107776992, LOC107783083, LOC107784627, LOC107785958, LOC107787488, LOC107791726, LOC107803552, LOC107815100, LOC107818854, LOC107822773, LOC107824053, LOC107824360 -> Protein import into chloroplast stroma
LOC107774050, LOC107783083, LOC107784627, LOC107803552, LOC107815100, LOC107822773, LOC107824360 -> Mixed, incl. Protein TIC56, and Chloroplast envelope protein translocase, IAP75
LOC107763892, LOC107766127, LOC107776992, LOC107787488, LOC107818854 -> Protein TIC110, chloroplastic, and RPN13, DEUBAD domain superfamily
LOC107760466, LOC107764547, LOC107771918, LOC107773944, LOC107774965, LOC107775201, LOC107775678, LOC107776116, LOC107777003, LOC107778526, LOC107785797, LOC107786854, LOC107810328, LOC107815185, LOC107820210, LOC107820935, LOC107823666, LOC107825842, LOC107828222 -> Mixed, incl. Pheophorbide a oxygenase, and Rieske-like [2Fe-2S] domain
LOC107760466, LOC107771918, LOC107774965, LOC107775201, LOC107775678, LOC107776116, LOC107778526, LOC107785797, LOC107786854, LOC107810328, LOC107820210, LOC107828222 -> Mixed, incl. Pheophorbide a oxygenase, and Rieske-like [2Fe-2S] domain
LOC107771918, LOC107774965, LOC107775201, LOC107775678, LOC107785797, LOC107786854, LOC107828222 -> Mixed, incl. Rieske-like [2Fe-2S] domain, and Pheophorbide a oxygenase
LOC107767187, LOC107780302, LOC107781989, LOC107788371, LOC107793887, LOC107793878, LOC107797678, LOC107802007, LOC107810105, LOC107819183, LOC107822019 -> Xyloglucan-specific endo-beta-1,4-glucanase activity, and Short-chain dehydrogenase/reductase SDR
LOC107767187, LOC107780302, LOC107781989, LOC107793878, LOC107802007 -> Short-chain dehydrogenase/reductase SDR
LOC107832748, AN9, LOC107759987, LOC107762421, LOC107763456, LOC107763767, LOC107763885, LOC107767209, LOC107768570, LOC107769085, LOC107769091, LOC107769092, LOC107769389, LOC107769388, LOC107770509, LOC107771506, LOC107778458, LOC107779135, LOC107779373, LOC107779408, LOC107779739, LOC107780043, LOC107781774, LOC107781908, LOC107782212, LOC107782951, LOC107784129, LOC107784134, LOC107784172, LOC107784785, LOC107789271, LOC107789318, LOC107789157, LOC107789186, LOC107790974, LOC107793760, LOC107794792, LOC107795121, LOC107798576, LOC107801578, LOC107803589, LOC107803784, LOC107808945, LOC107813044, LOC107814831, LOC107816088, LOC107817696, LOC107818133, LOC107820597, LOC107821526, LOC107822391, LOC107823604, LOC107823951, LOC107824401, LOC107825222, LOC107825375, LOC107831833, PARC, GSH1 -> Glutathione metabolism
LOC107759448, LOC107759969, LOC107764287, LOC107768851, LOC107771734, LOC107771890, LOC107772468, LOC107784297, LOC107785580, LOC107788957, LOC107789676, LOC107794637, LOC107796277, LOC107796773, LOC107802737, LOC107803255, LOC107805336, LOC107806060, LOC107813669, LOC107815363, LOC107817208, LOC107817504, LOC107818213, LOC107825589, LOC107828320, LOC107831576 -> Cytosolic large ribosomal subunit
LOC107832748, AN9, LOC107759987, LOC107762421, LOC107763456, LOC107763767, LOC107763885, LOC107767209, LOC107768570, LOC107769085, LOC107769092, LOC107769389, LOC107769388, LOC107770509, LOC107778458, LOC107779373, LOC107779408, LOC107779739, LOC107780043, LOC107781774, LOC107781908, LOC107782212, LOC107782951, LOC107784129, LOC107784134, LOC107784172, LOC107784785, LOC107789271, LOC107789318, LOC107789157, LOC107789186, LOC107790974, LOC107793760, LOC107794792, LOC107795121, LOC107798576, LOC107801578, LOC107803589, LOC107803784, LOC107808945, LOC107813044, LOC107814831, LOC107816088, LOC107817696, LOC107818133, LOC107820597, LOC107821526, LOC107823604, LOC107824401, LOC107825222, LOC107825375, LOC107831833, PARC, GSH1 -> Glutathione metabolism
AN9, LOC107759987, LOC107762421, LOC107763456, LOC107763767, LOC107763885, LOC107767209, LOC107769085, LOC107769092, LOC107769389, LOC107769388, LOC107770509, LOC107778458, LOC107779739, LOC107782951, LOC107784129, LOC107784134, LOC107784785, LOC107789271, LOC107790974, LOC107793760, LOC107795121, LOC107808945, LOC107816088, LOC107817696, LOC107818133, LOC107820597, LOC107823604, LOC107824401, LOC107825222, LOC107825375, LOC107831833, PARC -> Glutathione transferase family, and Glutathione peroxidase activity
AN9, LOC107759987, LOC107762421, LOC107763456, LOC107763767, LOC107763885, LOC107767209, LOC107769085, LOC107769092, LOC107769389, LOC107769388, LOC107770509, LOC107778458, LOC107779739, LOC107784129, LOC107784134, LOC107784785, LOC107790974, LOC107793760, LOC107795121, LOC107808945, LOC107816088, LOC107817696, LOC107818133, LOC107820597, LOC107823604, LOC107825222, LOC107831833 -> Glutathione transferase family, and Glutathione peroxidase activity
AN9, LOC107759987, LOC107762421, LOC107763767, LOC107763885, LOC107767209, LOC107769388, LOC107770509, LOC107778458, LOC107779739, LOC107784129, LOC107784134, LOC107784785, LOC107790974, LOC107793760, LOC107795121, LOC107808945, LOC107816088, LOC107817696, LOC107818133, LOC107820597, LOC107823604, LOC107825222 -> Mixed, incl. Glutathione peroxidase activity, and Glutathione S-transferase L1/2/3
AN9, LOC107759987, LOC107763767, LOC107763885, LOC107767209, LOC107770509, LOC107778458, LOC107779739, LOC107784134, LOC107784785, LOC107793760, LOC107808945, LOC107816088, LOC107817696, LOC107818133, LOC107820597, LOC107823604, LOC107825222 -> Mixed, incl. Glutathione peroxidase activity, and Glutathione S-transferase L1/2/3
AN9, LOC107759987, LOC107763767, LOC107767209, LOC107779739, LOC107784134, LOC107784785, LOC107808945, LOC107816088, LOC107817696, LOC107818133, LOC107820597, LOC107823604 -> Mixed, incl. Glutathione S-transferases Phi, C-terminal, and Glutathione S-transferase L1/2/3
LOC107763767, LOC107779739, LOC107784134, LOC107816088, LOC107817696, LOC107820597, LOC107823604 -> Mixed, incl. 1-Cys peroxiredoxin, and Gamma-glutamyltranspeptidase
LOC107759969, LOC107764287, LOC107771734, LOC107771890, LOC107772468, LOC107784297, LOC107785580, LOC107788957, LOC107794637, LOC107796773, LOC107802737, LOC107803255, LOC107805336, LOC107813669, LOC107815363, LOC107817208, LOC107817504, LOC107818213, LOC107825589, LOC107828320, LOC107831576 -> Cytosolic large ribosomal subunit
LOC107832748, LOC107768570, LOC107779373, LOC107780043, LOC107781774, LOC107781908, LOC107782212, LOC107784172, LOC107789318, LOC107789157, LOC107789186, LOC107794792, LOC107798576, LOC107801578, LOC107803589, LOC107813044, LOC107814831, LOC107821526, GSH1 -> Glutathione catabolic process, and Glutathione biosynthetic process
LOC107832748, LOC107768570, LOC107781774, LOC107782212, LOC107784172, LOC107789318, LOC107794792, LOC107798576, LOC107801578, LOC107814831, LOC107821526, GSH1 -> Gamma-glutamyltranspeptidase, small subunit, and Glutathione biosynthetic process
LOC107832748, LOC107784172, LOC107794792, LOC107798576, LOC107821526, GSH1 -> Glutathione biosynthetic process, and Gamma-glutamyltranspeptidase
LOC107768570, LOC107781774, LOC107782212, LOC107789318, LOC107801578, LOC107814831 -> Peptidase M1, alanyl aminopeptidase, and Cytosol aminopeptidase family, catalytic domain
LOC107759969, LOC107764287, LOC107771890, LOC107784297, LOC107785580, LOC107794637, LOC107796773, LOC107802737, LOC107803255, LOC107805336, LOC107815363, LOC107817208, LOC107817504, LOC107818213, LOC107828320, LOC107831576 -> Mostly uncharacterized, incl. Ribosomal protein L24e, and Ribosomal L27e protein family
LOC107759698, LOC107761137, LOC107764203, LOC107770720, LOC107774621, LOC107777843, LOC107779283, LOC107780832, LOC107781668, LOC107791602, LOC107795177, LOC107796058, LOC107797819, LOC107804611, LOC107805621, LOC107807241, LOC107808061, LOC107811585, LOC107812056, LOC107817619, LOC107828152, LOC107828221, LOC107830448, LOC107831351, LOC107831340, LOC107832751, PARB -> Mixed, incl. L-phenylalanine catabolic process, and Glutathione S-transferase Omega/GSH
LOC107759969, LOC107764287, LOC107771890, LOC107784297, LOC107802737, LOC107803255, LOC107805336, LOC107817208, LOC107817504, LOC107828320 -> Mixed, incl. Ribosomal protein L24e, and Ribosomal L27e protein family
LOC107764203, LOC107770720, LOC107774621, LOC107777843, LOC107779283, LOC107796058, LOC107797819, LOC107804611, LOC107805621, LOC107807241, LOC107811585, LOC107812056, LOC107817619, LOC107828152, LOC107831340, LOC107832751 -> L-phenylalanine catabolic process, and Acylpyruvate hydrolase activity
LOC107764203, LOC107770720, LOC107774621, LOC107777843, LOC107804611, LOC107807241, LOC107811585, LOC107812056, LOC107817619, LOC107828152, LOC107832751 -> Fumarylacetoacetase-like, C-terminal, and Homogentisate 1,2-dioxygenase
